Glycogen biosynthesis in Pseudonocardia oroxyli

Class: Glycan biosynthesis. Proteins placed by automatic annotation (unreviewed entries).

Member: glucose-1-phosphate adenylyltransferase (EC 2.7.7.27). Genes: glgC (SAMN05216377_108103, A0A1G7QJR0)
  alpha-D-glucose 1-phosphate + ATP + H(+) = ADP-alpha-D-glucose + diphosphate [RHEA:12120]
Member: maltokinase (EC 2.7.1.175). Genes: SAMN05216377_106114 (A0A1G7N492)
  D-maltose + ATP = alpha-maltose 1-phosphate + ADP + H(+) [RHEA:31915]
Other members. Genes: glgB (SAMN05216377_106115, A0A1G7N2Q5)
